Organism: Rhodovastum atsumiense G2-11, genome GCF_937425535.1 (Alphaproteobacteria); 10 of 11 orthologous groups of one pathway present.

- IlvA, Threonine deaminase (COG1171; EC 4.3.1.19): NBY65_RS02215 (WP_150044512.1, 387 aa), NBY65_RS10795 (WP_150042596.1, 316 aa), NBY65_RS28430 (WP_150043484.1, 398 aa), NBY65_RS28650 (WP_150045096.1, 324 aa), NBY65_RS30135 (WP_150045750.1, 405 aa)
  L-threonine = 2-oxobutanoate + NH4(+)
- IlvB, Acetolactate synthase large subunit (COG0028; EC 2.2.1.6): NBY65_RS01780 (WP_150039066.1, 555 aa), NBY65_RS03180 (WP_150042798.1, 583 aa), NBY65_RS06910 (WP_150039967.1, 607 aa), NBY65_RS09070 (WP_150039832.1, 595 aa), NBY65_RS09420 (WP_150039722.1, 547 aa), NBY65_RS24740 (WP_150040855.1, 596 aa), NBY65_RS26470 (WP_150043200.1, 514 aa), NBY65_RS29875 (WP_250265918.1, 565 aa)
  2 pyruvate + H(+) = (2S)-2-acetolactate + CO2
- IlvH, Acetolactate synthase small subunit (COG0440; EC 2.2.1.6): NBY65_RS06905 (WP_150039968.1, 177 aa)
  2 pyruvate + H(+) = (2S)-2-acetolactate + CO2
- IlvC, Ketol-acid reductoisomerase (COG0059; EC 1.1.1.86): NBY65_RS06900 (WP_150039969.1, 339 aa)
  (1) (2R)-2,3-dihydroxy-3-methylbutanoate + NADP(+) = (2S)-2-acetolactate + NADPH + H(+). (2) (2R,3R)-2,3-dihydroxy-3-methylpentanoate + NADP(+) = (S)-2-ethyl-2-hydroxy-3-oxobutanoate + NADPH + H(+)
- IlvD, Dihydroxyacid dehydratase (COG0129; EC 4.2.1.9): NBY65_RS02555 (WP_150041817.1, 565 aa), NBY65_RS02690 (WP_150041840.1, 607 aa), NBY65_RS16695 (WP_150044351.1, 578 aa), NBY65_RS16985 (WP_150042660.1, 573 aa), NBY65_RS26510 (WP_150043208.1, 596 aa), NBY65_RS26700 (WP_150043004.1, 616 aa), NBY65_RS29200 (WP_250265787.1, 605 aa)
  (2R)-2,3-dihydroxy-3-methylbutanoate = 3-methyl-2-oxobutanoate + H2O
- LeuA, Isopropylmalate synthase (COG0119; EC 2.3.3.13): NBY65_RS04420 (WP_150039385.1, 380 aa), NBY65_RS06890 (WP_150039971.1, 524 aa), NBY65_RS17315 (WP_150044728.1, 561 aa), NBY65_RS17515 (WP_150043890.1, 561 aa), NBY65_RS25195 (WP_150042691.1, 301 aa)
  3-methyl-2-oxobutanoate + acetyl-CoA + H2O = (2S)-2-isopropylmalate + CoA + H(+)
- LeuC, 3-isopropylmalate dehydratase large subunit (COG0065; EC 4.2.1.33): NBY65_RS00720 (WP_150040960.1, 471 aa), NBY65_RS23010 (WP_150044524.1, 478 aa)
  (2R,3S)-3-isopropylmalate = (2S)-2-isopropylmalate
- LeuD, 3-isopropylmalate dehydratase small subunit (COG0066; EC 4.2.1.33): NBY65_RS00725 (WP_150040961.1, 204 aa), NBY65_RS23015 (WP_150044522.1, 206 aa)
  (2R,3S)-3-isopropylmalate = (2S)-2-isopropylmalate
- IlvE, Branched-chain amino acid aminotransferase (COG0115; EC 2.6.1.42): NBY65_RS00110 (WP_150043819.1, 281 aa), NBY65_RS07320 (WP_150041974.1, 300 aa), NBY65_RS23780 (WP_150040771.1, 284 aa)
  L-leucine + 2-oxoglutarate = 4-methyl-2-oxopentanoate + L-glutamate
- AspB, Alanine aminotransferase (COG0436; EC 2.6.1.2): NBY65_RS01180 (WP_150045184.1, 388 aa), NBY65_RS01785 (WP_150039067.1, 412 aa), NBY65_RS01945 (WP_150039092.1, 387 aa), NBY65_RS02425 (WP_150045147.1, 392 aa), NBY65_RS04945 (WP_150045346.1, 407 aa), NBY65_RS07570 (WP_150041929.1, 386 aa), NBY65_RS13370 (WP_150042820.1, 400 aa), NBY65_RS13375 (WP_150042819.1, 400 aa), NBY65_RS14940 (WP_150041682.1, 402 aa)
  L-alanine + 2-oxoglutarate = pyruvate + L-glutamate
Not found in this genome: TyrB (COG1448)

Pathway or system: Isoleucine, leucine, valine biosynthesis.
